A KEGG organism pathway
Organism: Methanolacinia petrolearia (Prokaryotes > Archaea > Methanobacteriota > Methanolacinia)
Derived from the reference map by orthology, which does not show that the pathway is active here.

[Reactions]
* Acetyl-CoA <=> Acetoacetyl-CoA. 2 Acetyl-CoA <=> CoA + Acetoacetyl-CoA (R00238, EC 2.3.1.9). Catalysed by acetyl-CoA C-acetyltransferase: Mpet_0551.
* Acetoacetyl-CoA + Acetyl-CoA => (S)-3-Hydroxy-3-methylglutaryl-CoA. (S)-3-Hydroxy-3-methylglutaryl-CoA + CoA <=> Acetyl-CoA + H2O + Acetoacetyl-CoA (R01978, EC 2.3.3.10). Catalysed by hydroxymethylglutaryl-CoA synthase: Mpet_0552.
* L-Glutamate => 4-Aminobutanoate. L-Glutamate <=> 4-Aminobutanoate + CO2 (R00261, EC 4.1.1.15). Catalysed by glutamate decarboxylase: Mpet_2428.
* (R)-Malate <=> Pyruvate. (R)-Malate + NAD+ <=> Pyruvate + CO2 + NADH + H+ (R00215, EC 1.1.1.83). Catalysed by tartrate dehydrogenase/decarboxylase / D-malate dehydrogenase: Mpet_1073.
* Pyruvate => (S)-2-Acetolactate. (S)-2-Acetolactate + CO2 <=> 2 Pyruvate (R00226, EC 2.2.1.6). Catalysed by acetolactate synthase I/II/III large subunit: Mpet_0412, Mpet_1370; acetolactate synthase I/III small subunit: Mpet_0413.
* (S)-2-Acetolactate => (R)-Acetoin. (S)-2-Acetolactate <=> (R)-Acetoin + CO2 (R02948, EC 4.1.1.5). Catalysed by acetolactate decarboxylase: Mpet_1271.
* Pyruvate => Acetyl-CoA. 2 Reduced ferredoxin + Acetyl-CoA + CO2 + 2 H+ <=> 2 Oxidized ferredoxin + Pyruvate + CoA (R01196, EC 1.2.7.1, 1.2.7.11). Catalysed by pyruvate ferredoxin oxidoreductase alpha subunit: Mpet_0569, Mpet_2665; pyruvate ferredoxin oxidoreductase beta subunit: Mpet_0568, Mpet_2666; pyruvate ferredoxin oxidoreductase delta subunit: Mpet_0571, Mpet_2664; pyruvate ferredoxin oxidoreductase gamma subunit: Mpet_0570, Mpet_2663; 2-oxoglutarate/2-oxoacid ferredoxin oxidoreductase subunit alpha: Mpet_1798, Mpet_2273; 2-oxoglutarate/2-oxoacid ferredoxin oxidoreductase subunit beta: Mpet_1797, Mpet_2272.

[Compounds on the reference map, across all species]
Pyruvate; Acetyl-CoA; L-Glutamate; 2-Oxoglutarate; Succinate; Succinyl-CoA; Fumarate; Methanol; Butanoyl-CoA; Acetoacetate; Acetone; Succinate semialdehyde; Butanoic acid; Acetoacetyl-CoA; 4-Aminobutanoate; (S)-3-Hydroxy-3-methylglutaryl-CoA; (R)-Malate; Diacetyl; (R)-Acetoin; Crotonoyl-CoA; 4-Hydroxybutanoic acid; (R)-3-Hydroxybutanoate; (S)-3-Hydroxybutanoyl-CoA; Maleic acid; Butanal; (S)-Acetoin; Propan-2-ol; Vinylacetyl-CoA; Glutaconyl-1-CoA; Butanoylphosphate; 2-Hydroxyglutarate; (R,R)-Butane-2,3-diol; (S,S)-Butane-2,3-diol; 2-Hydroxyglutaryl-CoA; (R)-3-Hydroxybutanoyl-CoA; (R)-3-((R)-3-Hydroxybutanoyloxy)butanoate; (S)-2-Acetolactate; 1-Butanol; Poly-beta-hydroxybutyrate; 3-Butynoate; 3-Butyn-1-al; 3-Butyn-1-ol; 4-Hydroxybutyryl-CoA; Methyl acetate; meso-2,3-Butanediol; Propane; Butane

The pathway described above: Butanoate metabolism - Methanolacinia petrolearia
KEGG pathway mpi00650
Class: Metabolism > Carbohydrate metabolism

[Related pathways]
* Glycolysis / Gluconeogenesis; Citrate cycle (TCA cycle); Alanine, aspartate and glutamate metabolism; Arginine and proline metabolism; Pyruvate metabolism; Vitamin B6 metabolism
